L-cysteine biosynthesis in Anditalea andensis

Class: Amino-acid biosynthesis. Proteins placed by automatic annotation (unreviewed entries).

Sub-pathway: L-cysteine from L-homocysteine and L-serine
Step 1 of 2: cystathionine beta-synthase (EC 4.2.1.22). Genes: EL17_06955 (A0A074L1V0)
  L-homocysteine + L-serine = L,L-cystathionine + H2O [RHEA:10112]

Sub-pathway: L-cysteine from L-serine
Step 2 of 2: cysteine synthase (EC 2.5.1.47). Genes: cysM (EL17_04865, A0A074L1G4)
  O-acetyl-L-serine + hydrogen sulfide = L-cysteine + acetate [RHEA:14829]
